Organism: Erigeron canadensis
Source: MapMan bin assignment (PLAZA 5.0)

Genes assigned to this bin (1):
- ECA232G2812

MapMan bin: Multi-process regulation > phosphatidylinositol and inositol phosphate system > biosynthesis > phosphatidylinositol kinase activities > phosphatidylinositol 4-kinase activities > phosphatidylinositol 4-kinase (PI4K-beta)
Identifier: 27.5.1.4.2.2
Parent bin: Multi-process regulation > phosphatidylinositol and inositol phosphate system > biosynthesis > phosphatidylinositol kinase activities > phosphatidylinositol 4-kinase activities
